Molybdopterin biosynthesis in Sulfuricaulis limicola

Class: Cofactor biosynthesis. Proteins placed by automatic annotation (unreviewed entries).

Member: molybdopterin synthase (EC 2.8.1.12). Genes: SCL_2470 (A0A1B4XIW8)
  2 [molybdopterin-synthase sulfur-carrier protein]-C-terminal-Gly-aminoethanethioate + cyclic pyranopterin phosphate + H2O = molybdopterin + 2 [molybdopterin-synthase sulfur-carrier protein]-C-terminal Gly-Gly + 2 H(+) [RHEA:26333]
Member: molybdopterin molybdotransferase (EC 2.10.1.1). Genes: SCL_0234 (A0A1B4XCQ7)
  adenylyl-molybdopterin + molybdate = Mo-molybdopterin + AMP + H(+) [RHEA:35047]
Member: GTP 3',8-cyclase (EC 4.1.99.22). Genes: moaA (SCL_1162, A0A1B4XF91)
  GTP + AH2 + S-adenosyl-L-methionine = (8S)-3',8-cyclo-7,8-dihydroguanosine 5'-triphosphate + 5'-deoxyadenosine + L-methionine + A + H(+) [RHEA:49576]
Member: cyclic pyranopterin monophosphate synthase (EC 4.6.1.17). Genes: moaC (SCL_0230, A0A1B4XCN4)
  (8S)-3',8-cyclo-7,8-dihydroguanosine 5'-triphosphate = cyclic pyranopterin phosphate + diphosphate [RHEA:49580]
Other members. Genes: SCL_0231 (A0A1B4XCK3)
